DNA replication - Neisseria meningitidis M01-240355 (serogroup B)
KEGG pathway nms03030
Organism: Neisseria meningitidis M01-240355 (serogroup B) (Prokaryotes > Bacteria > Betaproteobacteria > Neisseria)
Projected from a reference pathway through KEGG orthologs, so not all of it need apply to this organism.
Class: Genetic Information Processing > Replication and repair

A complex network of interacting proteins and enzymes is required for DNA replication. Generally, DNA replication follows a multistep enzymatic pathway. At the DNA replication fork, a DNA helicase (DnaB or MCM complex) precedes the DNA synthetic machinery and unwinds the duplex parental DNA in cooperation with the SSB or RPA. On the leading strand, replication occurs continuously in a 5 to 3 direction, whereas on the lagging strand, DNA replication occurs discontinuously by synthesis and joining of short Okazaki fragments. In prokaryotes, the leading strand replication apparatus consists of a DNA polymerase (pol III core), a sliding clamp (beta), and a clamp loader (gamma delta complex). The DNA primase (DnaG) is needed to form RNA primers. Normally, during replication of the lagging-strand DNA template, an RNA primer is removed either by an RNase H or by the 5 to 3 exonuclease activity of DNA pol I, and the DNA ligase joins the Okazaki fragments. In eukaryotes, three DNA polymerases (alpha, delta, and epsilon) have been identified. DNA primase forms a permanent complex with DNA polymerase alpha. PCNA and RFC function as a clamp and a clamp loader. FEN 1 and RNase H1 remove the RNA from the Okazaki fragments and DNA ligase I joins the DNA.

Genes:
* NMBM01240355_1381: exonuclease, DNA polymerase III, epsilon subunit [K02342; EC 2.7.7.7]
* dnaQ (NMBM01240355_1436): DNA polymerase III, epsilon subunit [K02342; EC 2.7.7.7]
* NMBM01240355_1755: DNA polymerase III, alpha subunit [K02337; EC 2.7.7.7]
* dnaX (NMBM01240355_1373): DNA polymerase III, subunits gamma and tau [K02343; EC 2.7.7.7]
* NMBM01240355_0771: DNA polymerase III, delta' subunit [K02341; EC 2.7.7.7]
* holA (NMBM01240355_0707): DNA polymerase III, delta subunit [K02340; EC 2.7.7.7]
* NMBM01240355_1480: DNA polymerase III, chi subunit [K02339; EC 2.7.7.7]
* dnaN (NMBM01240355_1829): DNA polymerase III, beta subunit [K02338; EC 2.7.7.7]
* dnaB (NMBM01240355_0883): replicative DNA helicase [K02314; EC 5.6.2.3]
* NMBM01240355_1460: DNA primase [K02316; EC 2.7.7.101]
* NMBM01240355_1390: single-strand binding protein [K03111]
* NMBM01240355_1548: ribonuclease HI [K03469; EC 3.1.26.4]
* NMBM01240355_0196: ribonuclease HII [K03470; EC 3.1.26.4]
* NMBM01240355_1912: DNA polymerase I [K02335; EC 2.7.7.7]
* ligA (NMBM01240355_0664): DNA ligase, NAD-dependent [K01972; EC 6.5.1.2]
